MapMan bin: Cell cycle organisation > cytokinesis > preprophase microtubule organization > microtubule-based motor protein (Kinesin-14)
Species: Daucus carota
Database: MapMan bin assignment (PLAZA 5.0)
Identifier: 13.4.1.6
Parent bin: Cell cycle organisation > cytokinesis > preprophase microtubule organization

Genes assigned to this bin (2):
- DCAR_012724
- DCAR_024924
